One subsystem of Chlorella Ohadii GEM (fayazsoleymani/c_ohadii_GEM), a genome-scale metabolic model of Chlorella ohadii: 6 reactions and 7 genes.
The model file names no subsystems; reactions are grouped by the subsystem or pathway that their identifiers have in BiGG, VMH, KEGG or MetaCyc, so a group may be only a fragment of its pathway.

1. 6,7-dimethyl-8-ribityllumazine synthase, EC 2.5.1.78
   5-amino-6-(D-ribitylamino)uracil [chloroplast] + 1-deoxy-L-glycero-tetrulose 4-phosphate [chloroplast] + 4.53478e-05 prot_KAI7838863.1 [0] → 6,7-dimethyl-8-(1-D-ribityl)lumazine [chloroplast] + phosphate [chloroplast] + 2 H2O [chloroplast] + H+ [chloroplast]
   Genes: KAI7837438.1

2. riboflaving synthase;riboflavine synthetase;riboflavin synthase, EC 2.5.1.9
   H+ [cytoplasm] + 2 6,7-dimethyl-8-(1-D-ribityl)lumazine [cytoplasm] + 7.56929e-05 prot_KAI7837673.1 [0] → 5-amino-6-(D-ribitylamino)uracil [cytoplasm] + riboflavin [cytoplasm]
   Genes: KAI7838986.1

3. 3,4-dihydroxy-2-butanone 4-phosphate synthase;3,4 dihydroxy-2-butanone-4-phosphate synthase;3,4-dihydroxy-2-butanone-4-phosphate synthase, EC 4.1.99.12
   D-ribulose 5-phosphate [cytoplasm] + 1.1414e-05 prot_KAI7838688.1 [0] → formate [cytoplasm] + H+ [cytoplasm] + 1-deoxy-L-glycero-tetrulose 4-phosphate [cytoplasm]
   Genes: KAI7846080.1

4. GTP cyclohydrolase II, EC 3.5.4.25
   GTP [cytoplasm] + 3 H2O [cytoplasm] → pmet_GTP-CYCLOHYDRO-II-RXN [0]
   Genes: KAI7837493.1 or KAI7846080.1

5. 2,5-diamino-6-ribitylamino-4(3H)-pyrimidinone 5'-phosphate deaminase, EC 3.5.4.26
   2,5-diamino-6-(5-phospho-D-ribitylamino)pyrimidin-4(3H)-one [cytoplasm] + H2O [cytoplasm] + H+ [cytoplasm] + 4.83323e-05 prot_KAI7837900.1 [0] → ammonium [cytoplasm] + 5-amino-6-(5-phospho-D-ribitylamino)uracil [cytoplasm]
   Genes: KAI7841510.1

6. 5-amino-6-(5-phospho-D-ribitylamino)uracil phosphatase, EC 3.1.3.104
   5-amino-6-(5-phospho-D-ribitylamino)uracil + H2O → phosphate + 5-amino-6-(D-ribitylamino)uracil  (cytoplasm)
   Genes: KAI7836755.1 and KAI7839336.1

Subsystem: flavin biosynthesis III (fungi)